One subsystem of Gut microbiome atlas model msp_1140, a genome-scale metabolic model of unclassified Gordonibacter (metagenomic species pangenome msp_1140): 12 reactions.
The model file names no subsystems; reactions are grouped by the subsystem or pathway that their identifiers have in BiGG, VMH, KEGG or MetaCyc, so a group may be only a fragment of its pathway.

reaction | equation | compartment | EC | gene rule | PMID
rxn00735 | NADH + CO2 + 2-Oxobutyrate ⇌ NAD + D-erythro-3-Methylmalate | cytosol | 1.1.1.85 | - | -
rxn02751 | H2O + Citraconate ⇌ D-erythro-3-Methylmalate | cytosol | - | - | -
3-Carboxy-3-hydroxy-4-methylpentanoate 3-methyl-2-oxobutanoate-lyase | H2O + Acetyl-CoA + 3-Methyl-2-oxobutanoate → CoA + H+ + 2-Isopropylmalate | cytosol | 2.3.3.13, 4.1.3.12 | - | -
2-Isopropylmalate hydro-lyase | 2-Isopropylmalate ⇌ H2O + 2-Isopropylmaleate | cytosol | 4.2.1.33 | - | -
3-Isopropylmalate hydro-lyase | 3-Isopropylmalate ⇌ H2O + 2-Isopropylmaleate | cytosol | 4.2.1.33 | - | -
(R)-2-Methylmalate hydro-lyase | D-Citramalate ⇌ H2O + Citraconate | cytosol | 4.2.1.35 | - | -
3-Isopropylmalate:NAD+ oxidoreductase | NAD + 3-Isopropylmalate ⇌ NADH + H+ + 2-isopropyl-3-oxosuccinate | cytosol | 1.1.1.85 | - | -
(R)-2,3-Dihydroxy-3-methylbutanoate:NADP+ oxidoreductase | NADPH + H+ + 2-Oxo-3-hydroxyisovalerate → NADP + 2,3-Dihydroxy-isovalerate | cytosol | 1.1.1.86 | - | -
2-aceto-2-hydroxybutanoate synthase | Pyruvate + H+ + 2-Oxobutyrate → CO2 + 2-Aceto-2-hydroxybutanoate | cytosol | 4.1.3.18 | - | -
(S)-2-Aceto-2-hydroxybutanoate:NADP+ oxidoreductase (isomerizing) | 2-Aceto-2-hydroxybutanoate ⇌ (R)-3-Hydroxy-3-methyl-2-oxopentanoate | cytosol | 1.1.1.86, 5.4.99.3 | - | -
(R)-2,3-Dihydroxy-3-methylpentanoate:NADP+ oxidoreductase | NADPH + H+ + (R)-3-Hydroxy-3-methyl-2-oxopentanoate → NADP + 2,3-Dihydroxy-3-methylvalerate | cytosol | 1.1.1.86 | - | -
(R)-2,3-Dihydroxy-3-methylpentanoate hydro-lyase | 2,3-Dihydroxy-3-methylvalerate → H2O + 3MOP | cytosol | 4.2.1.9 | - | -

Subsystem: Valine, leucine and isoleucine biosynthesis